# Bacterial chemotaxis - Haemophilus seminalis
KEGG pathway hsem02030
Organism: Haemophilus seminalis (Prokaryotes > Bacteria > other Gammaproteobacteria > Haemophilus)
The steps and any description are KEGG's general ones. This genome's genes are matched to them by orthology.
Class: Cellular Processes > Cell motility

Chemotaxis is the process by which cells sense chemical gradients in their environment and then move towards more favorable conditions. In chemotaxis, events at the receptors control autophosphorylation of the CheA histidine kinase, and the phosphohistidine is the substrate for the response regulator CheY, which catalyzes the transfer of the phosphoryl group to a conserved aspartate. The resulting CheY-P can interact with the switch mechanism in the motor. This interaction causes a change in behavior, such as in direction or speed of rotation of flagella.

## Interactions and regulation (reference wiring, genes placed by orthology)
D-Galactose activates mglB.
Dipeptide activates L3077_04210 [dppA].

## Genes
mglB (L3077_04690): galactose/glucose ABC transporter substrate-binding protein MglB [K10540]
L3077_04210: ABC transporter substrate-binding protein [K12368]
